A KEGG organism pathway
Organism: Aeromonas rivuli (Prokaryotes > Bacteria > other Gammaproteobacteria > Aeromonas)
Derived from the reference map by orthology, which does not show that the pathway is active here.

[Genes]
secY (KYK33_18490): preprotein translocase subunit SecY [K03076]
secE (KYK33_01040): preprotein translocase subunit SecE [K03073]
secG (KYK33_05590): preprotein translocase subunit SecG [K03075]
secD (KYK33_08360): protein translocase subunit SecD [K03072]
secD (KYK33_11845): protein translocase subunit SecD [K03072]
secF (KYK33_08365): protein translocase subunit SecF [K03074]
secF (KYK33_11840): protein translocase subunit SecF [K03074]
yajC (KYK33_08355): preprotein translocase subunit YajC [K03210]
yidC (KYK33_20080): membrane protein insertase YidC [K03217]
secA (KYK33_02550): preprotein translocase subunit SecA [K03070; EC 7.4.2.8]
secB (KYK33_18655): protein-export chaperone SecB [K03071]
ffh (KYK33_17340): signal recognition particle protein [K03106; EC 3.6.5.4]
ffs (KYK33_11390): signal recognition particle sRNA small type [K01983]
ftsY (KYK33_01310): signal recognition particle-docking protein FtsY [K03110]
tatA (KYK33_19855): Sec-independent protein translocase subunit TatA [K03116]
tatB (KYK33_19850): Sec-independent protein translocase protein TatB [K03117]
tatC (KYK33_19845): twin-arginine translocase subunit TatC [K03118]
lepB (KYK33_16705): signal peptidase I [K03100; EC 3.4.21.89]
lspA (KYK33_17245): signal peptidase II [K03101; EC 3.4.23.36]

The pathway described above: Protein export - Aeromonas rivuli
KEGG pathway ariv03060
Class: Genetic Information Processing > Folding, sorting and degradation
